Clusters of the STRING functional association network
Organism: Glycine max

Amidase activity, and indole-3-pyruvate monooxygenase activity: A0A0R0GIJ9, LOC100781615, I1JUR3_SOYBN, I1LBD3_SOYBN, I1LX01_SOYBN, I1MWN3_SOYBN, I1NEK1_SOYBN
phenylalanyl-tRNA aminoacylation: A0A0R0FHD2, A0A0R0K6U3, I1JDN2_SOYBN, I1LJD2_SOYBN, I1MTB5_SOYBN, K7KNG2_SOYBN, K7LID2_SOYBN, K7LSZ2_SOYBN, K7M5U7_SOYBN, K7MVE7_SOYBN
Amidase activity, and Flavin-binding monooxygenase-like: A0A0R0GIC4, LOC100807918, I1J892_SOYBN, I1LAM2_SOYBN, I1M9X7_SOYBN, I1N9Y0_SOYBN, I1NIY1_SOYBN
phenylalanyl-tRNA aminoacylation: I1JDN2_SOYBN, I1MTB5_SOYBN, K7KNG2_SOYBN, K7LSZ2_SOYBN, K7MVE7_SOYBN
Alliinase, C-terminal, and indole-3-pyruvate monooxygenase activity: C6TES3_SOYBN, I1J558_SOYBN, I1JC58_SOYBN, I1JQG5_SOYBN, K7KM38_SOYBN, K7KVP6_SOYBN
Alpha/beta hydrolase fold-3, and Flavin monooxygenase FMO: LOC100795872, A0A0R0GGK9, A0A0R0GYY6, A0A0R0JJE3, LOC100817010, A0A0R0K7X4, I1JAV0_SOYBN, I1JEV6_SOYBN, I1JQC9_SOYBN, I1JTH9_SOYBN, I1K167_SOYBN, I1K7Y1_SOYBN, I1KFJ1_SOYBN, I1KIL4_SOYBN, I1KU37_SOYBN, I1L3P1_SOYBN, I1L3P2_SOYBN, I1L9Q5_SOYBN, I1LFS6_SOYBN, I1LY93_SOYBN, I1MHJ3_SOYBN, I1MHZ1_SOYBN, I1MQC2_SOYBN, I1MQC3_SOYBN, I1MQC4_SOYBN, I1MS48_SOYBN, I1MXQ4_SOYBN, I1NGN1_SOYBN, K7K8Y6_SOYBN, K7L782_SOYBN, K7LCS3_SOYBN, K7LCS5_SOYBN, K7MCL5_SOYBN, K7MCL6_SOYBN
Alpha/beta hydrolase fold-3, and Flavin monooxygenase FMO: LOC100795872, A0A0R0GYY6, A0A0R0JJE3, A0A0R0K7X4, I1JAV0_SOYBN, I1JEV6_SOYBN, I1JQC9_SOYBN, I1JTH9_SOYBN, I1K7Y1_SOYBN, I1KFJ1_SOYBN, I1KIL4_SOYBN, I1L3P1_SOYBN, I1L3P2_SOYBN, I1L9Q5_SOYBN, I1LFS6_SOYBN, I1MHZ1_SOYBN, I1MQC2_SOYBN, I1MQC3_SOYBN, I1MQC4_SOYBN, I1MXQ4_SOYBN, I1NGN1_SOYBN, K7K8Y6_SOYBN, K7LCS3_SOYBN, K7LCS5_SOYBN, K7MCL5_SOYBN, K7MCL6_SOYBN
Alpha/beta hydrolase fold-3: LOC100795872, A0A0R0GYY6, A0A0R0JJE3, A0A0R0K7X4, I1JTH9_SOYBN, I1KIL4_SOYBN, I1LFS6_SOYBN, I1MQC3_SOYBN, I1NGN1_SOYBN, K7LCS5_SOYBN
Carboxylesterase family, and Lipase, GDXG, putative histidine active site: A0A0R0K7X4, I1LFS6_SOYBN, I1MQC3_SOYBN, I1NGN1_SOYBN, K7LCS5_SOYBN
Carboxylesterase family, and Flavin monooxygenase FMO: I1JEV6_SOYBN, I1JQC9_SOYBN, I1K7Y1_SOYBN, I1L3P1_SOYBN, I1MHZ1_SOYBN, I1MQC4_SOYBN, K7K8Y6_SOYBN, K7LCS3_SOYBN
Cysteine-rich TM module stress tolerance, and Thi4 family: A0A0R0GGK9, LOC100817010, I1K167_SOYBN, I1KU37_SOYBN, I1LY93_SOYBN, I1MHJ3_SOYBN
Mixed, incl. Fatty acyl-coenzyme A reductase, NAD-binding domain, and Peptidase C14, caspase domain: A0A0R0GQ91, A0A0R0GWV9, A0A0R0HJ01, LOC100796113, LOC100795136, A0A0R0L4Q8, A0A0R0L820, A0A368UKR1, I1JRW6_SOYBN, I1JZL5_SOYBN, I1KAH8_SOYBN, I1KI09_SOYBN, I1L341_SOYBN, I1LGN1_SOYBN, I1LKT6_SOYBN, I1LKT9_SOYBN, I1LRE5_SOYBN, I1LTU1_SOYBN, I1LTU2_SOYBN, I1LX49_SOYBN, I1M9M1_SOYBN, I1MKP3_SOYBN, I1MLQ4_SOYBN, I1MLQ6_SOYBN, I1MPK1_SOYBN, I1N6Y1_SOYBN, I1N7I7_SOYBN, I1NCH4_SOYBN, K7KMH1_SOYBN, K7L5D0_SOYBN, K7L5D3_SOYBN, K7LML5_SOYBN, K7LQ72_SOYBN, K7LQK0_SOYBN, K7LXW0_SOYBN, K7M318_SOYBN, K7M9R8_SOYBN, K7M9S1_SOYBN, GLYMA_U024700, K7MMI9_SOYBN, PSK5
Mixed, incl. Fatty acyl-coenzyme A reductase, NAD-binding domain, and BTB/POZ domain-containing protein POB1-like: A0A0R0GWV9, A0A0R0HJ01, A0A0R0L4Q8, A0A368UKR1, I1JRW6_SOYBN, I1KI09_SOYBN, I1L341_SOYBN, I1LKT6_SOYBN, I1LKT9_SOYBN, I1LRE5_SOYBN, I1LTU1_SOYBN, I1LTU2_SOYBN, I1LX49_SOYBN, I1MKP3_SOYBN, I1MLQ4_SOYBN, I1MLQ6_SOYBN, I1MPK1_SOYBN, I1N6Y1_SOYBN, I1N7I7_SOYBN, I1NCH4_SOYBN, K7L5D0_SOYBN, K7LML5_SOYBN, K7LQ72_SOYBN, K7LXW0_SOYBN, K7M318_SOYBN, K7M9R8_SOYBN, K7M9S1_SOYBN, GLYMA_U024700, PSK5
Mixed, incl. BTB/POZ domain-containing protein POB1-like, and long-chain-fatty-acyl-CoA reductase activity: A0A0R0GWV9, I1JRW6_SOYBN, I1KI09_SOYBN, I1LX49_SOYBN, I1MKP3_SOYBN, I1NCH4_SOYBN, K7L5D0_SOYBN, K7LQ72_SOYBN, K7LXW0_SOYBN, K7M318_SOYBN, K7M9R8_SOYBN, PSK5
BTB/POZ domain-containing protein POB1-like, and Peptidase C14, caspase domain: I1JRW6_SOYBN, I1LX49_SOYBN, I1MKP3_SOYBN, K7M318_SOYBN, K7M9R8_SOYBN, PSK5
Male sterility protein, and Lysosomal cystine transporter: A0A0R0HJ01, A0A0R0L4Q8, I1L341_SOYBN, I1LKT6_SOYBN, I1LKT9_SOYBN, I1LRE5_SOYBN, I1LTU1_SOYBN, I1LTU2_SOYBN, I1MLQ4_SOYBN, I1MLQ6_SOYBN, I1MPK1_SOYBN, I1N6Y1_SOYBN, I1N7I7_SOYBN, GLYMA_U024700
Male sterility protein, and Lysosomal cystine transporter: A0A0R0L4Q8, I1L341_SOYBN, I1LKT9_SOYBN, I1LRE5_SOYBN, I1MLQ6_SOYBN, I1MPK1_SOYBN
Flavin monooxygenase FMO, and Peptidase C14, caspase domain: A0A0R0GQ91, LOC100796113, LOC100795136, A0A0R0L820, I1JZL5_SOYBN, I1KAH8_SOYBN, I1LGN1_SOYBN, I1M9M1_SOYBN, K7KMH1_SOYBN, K7L5D3_SOYBN, K7LQK0_SOYBN, K7MMI9_SOYBN
HI0933-like protein, and Peptidase C14, caspase domain: A0A0R0GQ91, I1LGN1_SOYBN, I1M9M1_SOYBN, K7L5D3_SOYBN, K7LQK0_SOYBN
Mixed, incl. Trypsin and protease inhibitor, and Flavin monooxygenase FMO: A0A0R0EI62, A0A0R0IC49, GMKTI-3, C6T3V8_SOYBN, I1M0V5_SOYBN
TIFY/JAZ family, and Transcription factor AIB/MYC-like: A0A0R0G9U2, A0A0R0GIA7, LOC100785708, LOC100819069, A0A0R0LAI5, C6SVN6_SOYBN, C6T1G4_SOYBN, C6TCZ5_SOYBN, C6TNM1_SOYBN, I1J6C6_SOYBN, I1J803_SOYBN, I1JB39_SOYBN, I1K3F4_SOYBN, I1K5P7_SOYBN, I1KHU7_SOYBN, I1KQ77_SOYBN, I1L1S4_SOYBN, I1L1X4_SOYBN, I1L2W4_SOYBN, I1L443_SOYBN, I1L4L8_SOYBN, I1LGV3_SOYBN, I1LY77_SOYBN, I1LYC4_SOYBN, I1MF23_SOYBN, I1MHL9_SOYBN, I1MKI1_SOYBN, I1MS21_SOYBN, I1MS89_SOYBN, I1MZ51_SOYBN, K7KBT2_SOYBN, K7KH36_SOYBN, K7LF24_SOYBN, K7MN04_SOYBN, K7N0C2_SOYBN, K7N0J6_SOYBN, COI1
TIFY/JAZ family, and Transcription factor AIB/MYC-like: A0A0R0G9U2, A0A0R0GIA7, LOC100785708, LOC100819069, A0A0R0LAI5, C6SVN6_SOYBN, C6TCZ5_SOYBN, C6TNM1_SOYBN, I1J6C6_SOYBN, I1J803_SOYBN, I1JB39_SOYBN, I1K3F4_SOYBN, I1K5P7_SOYBN, I1KQ77_SOYBN, I1L1S4_SOYBN, I1L1X4_SOYBN, I1L2W4_SOYBN, I1L443_SOYBN, I1L4L8_SOYBN, I1LGV3_SOYBN, I1LY77_SOYBN, I1LYC4_SOYBN, I1MHL9_SOYBN, I1MKI1_SOYBN, I1MS21_SOYBN, I1MS89_SOYBN, I1MZ51_SOYBN, K7KH36_SOYBN, K7LF24_SOYBN, K7MN04_SOYBN, COI1
TIFY/JAZ family, and Transcription factor AIB/MYC-like: A0A0R0G9U2, LOC100785708, LOC100819069, A0A0R0LAI5, C6SVN6_SOYBN, C6TCZ5_SOYBN, C6TNM1_SOYBN, I1J6C6_SOYBN, I1J803_SOYBN, I1K5P7_SOYBN, I1KQ77_SOYBN, I1L1S4_SOYBN, I1L1X4_SOYBN, I1L2W4_SOYBN, I1L443_SOYBN, I1L4L8_SOYBN, I1LGV3_SOYBN, I1LY77_SOYBN, I1LYC4_SOYBN, I1MS21_SOYBN, I1MS89_SOYBN, I1MZ51_SOYBN, K7LF24_SOYBN, K7MN04_SOYBN, COI1
CO/COL/TOC1, conserved site, and Transcription factor AIB/MYC-like: A0A0R0G9U2, LOC100785708, LOC100819069, A0A0R0LAI5, I1J6C6_SOYBN, I1K5P7_SOYBN, I1KQ77_SOYBN, I1L1S4_SOYBN, I1L1X4_SOYBN, I1L2W4_SOYBN, I1L443_SOYBN, I1L4L8_SOYBN, I1LY77_SOYBN, I1LYC4_SOYBN, I1MS21_SOYBN, I1MZ51_SOYBN, K7LF24_SOYBN, COI1
CO/COL/TOC1, conserved site, and Transcription factor AIB/MYC-like: LOC100785708, LOC100819069, I1J6C6_SOYBN, I1K5P7_SOYBN, I1KQ77_SOYBN, I1L1X4_SOYBN, I1L2W4_SOYBN, I1LYC4_SOYBN, I1MS21_SOYBN, I1MZ51_SOYBN, K7LF24_SOYBN, COI1
Transport inhibitor response 1 domain, and CO/COL/TOC1, conserved site: LOC100819069, I1L1X4_SOYBN, I1L2W4_SOYBN, I1MZ51_SOYBN, COI1
Transcription factor AIB/MYC-like, and CO/COL/TOC1, conserved site: LOC100785708, I1J6C6_SOYBN, I1K5P7_SOYBN, I1KQ77_SOYBN, K7LF24_SOYBN
Anticodon-binding, and Tryptophan-tRNA ligase: A0A0R0FQB9, LOC100798111, LOC100812332, I1J5B4_SOYBN, I1JC08_SOYBN, I1JMN8_SOYBN, I1JPP8_SOYBN, I1K9G7_SOYBN, I1KQ70_SOYBN, I1L9B1_SOYBN, I1LXN6_SOYBN, I1NAJ0_SOYBN, K7KIY4_SOYBN, K7KRK6_SOYBN
Mostly uncharacterized, incl. Receptor serine/threonine kinase binding, and CLAVATA3/ESR (CLE)-related protein: A0A0R0EVI7, GMPIN1E, LOC100782534, GMNIC2, A0A0R0L360, GASA1, A0A368UGL5, WRKY11, GMCIF1, C6T440_SOYBN, C6T5S0_SOYBN, C6TDU4_SOYBN, C6ZRW9_SOYBN, rj2, E9L566_SOYBN, E9L567_SOYBN, GMRIC2, I1J6P8_SOYBN, LBD1, GMBEHL1, I1JBE7_SOYBN, I1JDW0_SOYBN, GMALMT5, GMARF8A, I1JHW1_SOYBN, RJ1, I1JJJ0_SOYBN, I1JJS7_SOYBN, BZIP22, GMNSP2, I1K5U9_SOYBN, I1KF81_SOYBN, I1KF82_SOYBN, STF2, GMNIC1, BIN2, I1M933_SOYBN, ENOD55-2-2, K7KAL4_SOYBN, K7KAU7_SOYBN, PIN10b, K7KFV8_SOYBN, GMNINA, GMBZIP123, K7KTT6_SOYBN, GMWRI1B, K7L183_SOYBN, K7LUD2_SOYBN, AS1, K7MZ44_SOYBN, ENOD40, MYB185, CLV1B
Mixed, incl. Cell-cell signaling involved in cell fate commitment, and CLAVATA3/ESR (CLE)-related protein: A0A0R0EVI7, GMPIN1E, LOC100782534, GMNIC2, A0A368UGL5, C6T440_SOYBN, C6T5S0_SOYBN, C6ZRW9_SOYBN, E9L566_SOYBN, E9L567_SOYBN, GMRIC2, I1J6P8_SOYBN, I1JBE7_SOYBN, I1JDW0_SOYBN, BZIP22, I1K5U9_SOYBN, GMNIC1, PIN10b, K7KFV8_SOYBN, K7KTT6_SOYBN, K7L183_SOYBN, K7LUD2_SOYBN, AS1, K7MZ44_SOYBN, CLV1B
Mixed, incl. Cell-cell signaling involved in cell fate commitment, and CLAVATA3/ESR (CLE)-related protein: A0A0R0EVI7, LOC100782534, GMNIC2, C6T440_SOYBN, C6T5S0_SOYBN, C6ZRW9_SOYBN, E9L566_SOYBN, E9L567_SOYBN, GMRIC2, I1J6P8_SOYBN, I1JBE7_SOYBN, I1JDW0_SOYBN, BZIP22, GMNIC1, K7LUD2_SOYBN, AS1, CLV1B
Cell-cell signaling involved in cell fate commitment, and Growth regulation: GMNIC2, C6T5S0_SOYBN, E9L567_SOYBN, GMRIC2, GMNIC1, CLV1B
Tryptophan-tRNA ligase: I1JMN8_SOYBN, I1K9G7_SOYBN, I1L9B1_SOYBN, I1LXN6_SOYBN, K7KIY4_SOYBN
Mixed, incl. Tryptophan transport, and Glutamate synthase, eukaryotic: A0A0R0EVI7, LOC100782534, I1J6P8_SOYBN, BZIP22, AS1
Mixed, incl. Regulatory protein NPR5/6, and Auxin efflux carrier, plant type: GMPIN1E, A0A368UGL5, I1K5U9_SOYBN, PIN10b, K7KTT6_SOYBN, K7L183_SOYBN
Mostly uncharacterized, incl. Response to symbiont, and Cell division cycle protein 123: A0A0R0L360, GASA1, WRKY11, GMCIF1, C6TDU4_SOYBN, rj2, GMBEHL1, GMALMT5, GMARF8A, I1JHW1_SOYBN, RJ1, I1JJJ0_SOYBN, I1JJS7_SOYBN, GMNSP2, I1KF81_SOYBN, I1KF82_SOYBN, STF2, BIN2, I1M933_SOYBN, K7KAL4_SOYBN, K7KAU7_SOYBN, GMNINA, GMBZIP123, GMWRI1B, ENOD40, MYB185
Mostly uncharacterized, incl. Transcriptional activator Hac1/HY5, and BZR family: WRKY11, GMCIF1, C6TDU4_SOYBN, GMBEHL1, GMALMT5, GMARF8A, GMNSP2, STF2, BIN2, I1M933_SOYBN, GMNINA, GMBZIP123, GMWRI1B, ENOD40, MYB185
Mixed, incl. Cell wall/vacuolar inhibitor of fructosidase, and Zn-cluster domain: WRKY11, GMCIF1, C6TDU4_SOYBN, GMALMT5, GMBZIP123, GMWRI1B
Mixed, incl. Transcriptional activator Hac1/HY5, and BZR family: GMBEHL1, GMNSP2, STF2, BIN2, GMNINA, ENOD40, MYB185
Mostly uncharacterized, incl. Response to symbiotic bacterium, and Cell division cycle protein 123: A0A0R0L360, GASA1, rj2, I1JHW1_SOYBN, RJ1, I1JJJ0_SOYBN, I1JJS7_SOYBN, I1KF81_SOYBN, I1KF82_SOYBN, K7KAL4_SOYBN, K7KAU7_SOYBN
